Galactose metabolism in Treponema socranskii subsp paredis ATCC 35535
Subsystem of AGORA2 Treponema socranskii subsp paredis ATCC 35535, a genome-scale metabolic model of Treponema socranskii subsp paredis ATCC 35535, version 2.01. It holds 3 reactions and 3 genes.

1. Galactokinase, EC 2.7.1.6
   ATP + D-Galactose → ADP + D-galactopyranose 1-phosphate + H+  (cytosol)
   Genes: HMPREF1221_RS02725 or HMPREF1221_RS10700

2. UTP-Glucose-1-Phosphate Uridylyltransferase, EC 2.7.7.9
   D-Glucose 1-phosphate + H+ + UTP ⇌ Diphosphate + UDPglucose  (cytosol)

3. UDPglucose 4-Epimerase, EC 5.1.3.2
   UDPglucose ⇌ UDP-D-galactose(2-)  (cytosol)
   Genes: HMPREF1221_RS12015